Phytoene biosynthesis in Cercospora berteroae

Class: Carotenoid biosynthesis. Proteins placed by automatic annotation (unreviewed entries).

Sub-pathway: all-trans-phytoene from geranylgeranyl diphosphate
Step 1 of 1: 15-cis-phytoene synthase (EC 2.5.1.32); lycopene beta-cyclase (EC 5.5.1.19). Genes: CBER1_09814 (A0A2S6BX35)
  2 (2E,6E,10E)-geranylgeranyl diphosphate = 15-cis-phytoene + 2 diphosphate [RHEA:34475]
  all-trans-lycopene = gamma-carotene [RHEA:32219]
  gamma-carotene = all-trans-beta-carotene [RHEA:32239]
